# Aminoacyl-tRNA biosynthesis - Agromyces badenianii
KEGG pathway agm00970
Organism: Agromyces badenianii (Prokaryotes > Bacteria > Actinomycetota > Agromyces)
Projected from a reference pathway through KEGG orthologs, so not all of it need apply to this organism.
Only part of this genome's gene assignments is listed here.
Class: Genetic Information Processing > Translation

[Reactions]
- L-Tyrosine => L-Tyrosyl-tRNA(Tyr). ATP + L-Tyrosine + tRNA(Tyr) <=> AMP + Diphosphate + L-Tyrosyl-tRNA(Tyr) (R02918, EC 6.1.1.1). Catalysed by tyrosyl-tRNA synthetase: DCE93_05925.
- L-Alanine => L-Alanyl-tRNA. ATP + L-Alanine + tRNA(Ala) <=> AMP + Diphosphate + L-Alanyl-tRNA (R03038, EC 6.1.1.7). Catalysed by alanyl-tRNA synthetase: DCE93_03395, DCE93_08200.
- L-Arginine => L-Arginyl-tRNA(Arg). ATP + L-Arginine + tRNA(Arg) <=> AMP + Diphosphate + L-Arginyl-tRNA(Arg) (R03646, EC 6.1.1.19). Catalysed by arginyl-tRNA synthetase: DCE93_04725.
- L-Asparaginyl-tRNA(Asn) => L-Aspartyl-tRNA(Asn). L-Asparaginyl-tRNA(Asn) + L-Glutamate + Orthophosphate + ADP <=> L-Aspartyl-tRNA(Asn) + L-Glutamine + ATP + H2O (R04212, EC 6.3.5.6). Catalysed by aspartyl-tRNA(Asn)/glutamyl-tRNA(Gln) amidotransferase subunit A: DCE93_08730; aspartyl-tRNA(Asn)/glutamyl-tRNA(Gln) amidotransferase subunit B: DCE93_08725; aspartyl-tRNA(Asn)/glutamyl-tRNA(Gln) amidotransferase subunit C: DCE93_08735.
- L-Cysteine => L-Cysteinyl-tRNA(Cys). ATP + L-Cysteine + tRNA(Cys) <=> AMP + Diphosphate + L-Cysteinyl-tRNA(Cys) (R03650, EC 6.1.1.16). Catalysed by cysteinyl-tRNA synthetase: DCE93_10795.
- Glutaminyl-tRNA => L-Glutamyl-tRNA(Gln). Glutaminyl-tRNA + L-Glutamate + Orthophosphate + ADP <=> L-Glutamyl-tRNA(Gln) + L-Glutamine + ATP + H2O (R03905, EC 6.3.5.7). Catalysed by aspartyl-tRNA(Asn)/glutamyl-tRNA(Gln) amidotransferase subunit A: DCE93_08730; aspartyl-tRNA(Asn)/glutamyl-tRNA(Gln) amidotransferase subunit B: DCE93_08725; aspartyl-tRNA(Asn)/glutamyl-tRNA(Gln) amidotransferase subunit C: DCE93_08735.
- Glycine => Glycyl-tRNA(Gly). ATP + Glycine + tRNA(Gly) <=> AMP + Diphosphate + Glycyl-tRNA(Gly) (R03654, EC 6.1.1.14). Catalysed by glycyl-tRNA synthetase: DCE93_00610.
- L-Histidine => L-Histidyl-tRNA(His). ATP + L-Histidine + tRNA(His) <=> AMP + Diphosphate + L-Histidyl-tRNA(His) (R03655, EC 6.1.1.21). Catalysed by histidyl-tRNA synthetase: DCE93_03715.
- L-Isoleucine => L-Isoleucyl-tRNA(Ile). ATP + L-Isoleucine + tRNA(Ile) <=> AMP + Diphosphate + L-Isoleucyl-tRNA(Ile) (R03656, EC 6.1.1.5). Catalysed by isoleucyl-tRNA synthetase: DCE93_07805.
- L-Leucine => L-Leucyl-tRNA. ATP + L-Leucine + tRNA(Leu) <=> AMP + Diphosphate + L-Leucyl-tRNA (R03657, EC 6.1.1.4). Catalysed by leucyl-tRNA synthetase: DCE93_06525.
- L-Lysine => L-Lysyl-tRNA. ATP + L-Lysine + tRNA(Lys) <=> AMP + Diphosphate + L-Lysyl-tRNA (R03658, EC 6.1.1.6). Catalysed by lysyl-tRNA synthetase, class II: lysS (DCE93_11810).
- L-Methionine => L-Methionyl-tRNA. ATP + L-Methionine + tRNA(Met) <=> AMP + Diphosphate + L-Methionyl-tRNA (R03659, EC 6.1.1.10). Catalysed by methionyl-tRNA synthetase: DCE93_03585.
- L-Methionyl-tRNA + 10-Formyltetrahydrofolate <=> Tetrahydrofolate + N-Formylmethionyl-tRNA (R03940, EC 2.1.2.9). Catalysed by methionyl-tRNA formyltransferase: fmt (DCE93_08080).
- L-Phenylalanine => L-Phenylalanyl-tRNA(Phe). ATP + L-Phenylalanine + tRNA(Phe) <=> AMP + Diphosphate + L-Phenylalanyl-tRNA(Phe) (R03660, EC 6.1.1.20). Catalysed by phenylalanyl-tRNA synthetase alpha chain: DCE93_05870; phenylalanyl-tRNA synthetase beta chain: DCE93_05875.
- L-Proline => L-Prolyl-tRNA(Pro). ATP + L-Proline + tRNA(Pro) <=> AMP + Diphosphate + L-Prolyl-tRNA(Pro) (R03661, EC 6.1.1.15). Catalysed by prolyl-tRNA synthetase: DCE93_05120.
- L-Serine => L-Seryl-tRNA(Ser). ATP + L-Serine + tRNA(Ser) <=> AMP + Diphosphate + L-Seryl-tRNA(Ser) (R03662, EC 6.1.1.11). Catalysed by seryl-tRNA synthetase: DCE93_01185.
- L-Threonine => L-Threonyl-tRNA(Thr). ATP + L-Threonine + tRNA(Thr) <=> AMP + Diphosphate + L-Threonyl-tRNA(Thr) (R03663, EC 6.1.1.3). Catalysed by threonyl-tRNA synthetase: DCE93_08310.
- L-Tryptophan => L-Tryptophanyl-tRNA(Trp). ATP + L-Tryptophan + tRNA(Trp) <=> AMP + Diphosphate + L-Tryptophanyl-tRNA(Trp) (R03664, EC 6.1.1.2). Catalysed by tryptophanyl-tRNA synthetase: trpS (DCE93_10010).
- L-Valine => L-Valyl-tRNA(Val). ATP + L-Valine + tRNA(Val) <=> AMP + Diphosphate + L-Valyl-tRNA(Val) (R03665, EC 6.1.1.9). Catalysed by valyl-tRNA synthetase: valS (DCE93_07820).
- L-Glutamate => L-Glutamyl-tRNA(Glu). tRNA(Glu) + L-Glutamate + ATP <=> L-Glutamyl-tRNA(Glu) + Diphosphate + AMP (R05578, EC 6.1.1.17). Catalysed by glutamyl-tRNA synthetase: DCE93_09200.
- L-Serine => L-Seryl-tRNA(Sec). ATP + L-Serine + tRNA(Sec) <=> AMP + Diphosphate + L-Seryl-tRNA(Sec) (R08218, EC 6.1.1.11). Catalysed by seryl-tRNA synthetase: DCE93_01185.

[Other genes on the map]
- DCE93_04710: tRNA-Arg [K14219]
- DCE93_01995: tRNA-Trp [K14235]
- DCE93_01650: tRNA-Tyr [K14236]
